Organism: Hydrocarboniphaga daqingensis. Proteins placed by automatic annotation (unreviewed entries).

Sub-pathway: ADP-L-glycero-beta-D-manno-heptose from D-glycero-beta-D-manno-heptose 7-phosphate
Step 1 of 4: D-glycero-beta-D-manno-heptose-7-phosphate kinase (EC 2.7.1.167); D-glycero-beta-D-manno-heptose 1-phosphate adenylyltransferase (EC 2.7.7.70). Genes: hldE (SAMN04488068_0022, A0A1M5S910)
  D-glycero-beta-D-manno-heptose 7-phosphate + ATP = D-glycero-beta-D-manno-heptose 1,7-bisphosphate + ADP + H(+) [RHEA:27473]
  D-glycero-beta-D-manno-heptose 1-phosphate + ATP + H(+) = ADP-D-glycero-beta-D-manno-heptose + diphosphate [RHEA:27465]

Pathway: ADP-L-glycero-beta-D-manno-heptose biosynthesis (nucleotide-sugar biosynthesis) in Hydrocarboniphaga daqingensis.
